AGORA2 Bacteroides cellulosilyticus ERR2221262: Alanine and aspartate metabolism
Organism: Bacteroides cellulosilyticus ERR2221262
9 reactions and 12 genes.

- L-alanine + glyoxylate -> Glycine + Pyruvate in the cytosol. Alanine glyoxylate aminotransferase (irreversible) (EC 2.6.1.44), encoded by unknown gene and ERR2221262.contigs.RAST.CDS.4762.
- L-alanine + Water + Nicotinamide adenine dinucleotide <-> proton + Nicotinamide adenine dinucleotide - reduced + Ammonium + Pyruvate in the cytosol. Alanine dehydrogenase (EC 1.4.1.1), encoded by ERR2221262.contigs.RAST.CDS.3771.
- L-alanine <-> D-alanine in the cytosol. Alanine Racemase (EC 5.1.1.1), encoded by ERR2221262.contigs.RAST.CDS.2741.
- 2 D-alanine + ATP -> ADP + D-Alanyl-D-alanine + proton + hydrogenphosphate in the cytosol. D-alanine--D-alanine ligase (EC 6.3.2.4), no gene assigned.
- L-aspartate + ATP + L-citrulline -> AMP + N(omega)-(L-Arginino)succinate + proton + Diphosphate in the cytosol. Argininosuccinate Synthase (EC 6.3.4.5), encoded by ERR2221262.contigs.RAST.CDS.5128.
- N(omega)-(L-Arginino)succinate <-> L-arginine + Fumarate in the cytosol. Argininosuccinate Lyase (EC 4.3.2.1), encoded by ERR2221262.contigs.RAST.CDS.5093.
- L-aspartate + ATP + L-glutamine + Water -> AMP + L-asparagine + L-glutamate + proton + Diphosphate in the cytosol. Asparagine Synthase (Glutamine-Hydrolysing) (EC 6.3.5.4), encoded by ERR2221262.contigs.RAST.CDS.4288 or ERR2221262.contigs.RAST.CDS.2103.
- 2-Oxoglutarate + L-aspartate <-> L-glutamate + Oxaloacetate in the cytosol. Aspartate Transaminase (EC 2.6.1.1), encoded by ERR2221262.contigs.RAST.CDS.2991 or ERR2221262.contigs.RAST.CDS.1468 or ERR2221262.contigs.RAST.CDS.3730 or ERR2221262.contigs.RAST.CDS.431.
- L-aspartate + ATP + Ammonium -> AMP + L-asparagine + proton + Diphosphate in the cytosol. asparagine synthetase (EC 6.3.1.1), encoded by ERR2221262.contigs.RAST.CDS.2796.